Arginine and proline metabolism - Cellulosimicrobium protaetiae
KEGG pathway cprt00330
Organism: Cellulosimicrobium protaetiae (Prokaryotes > Bacteria > Actinomycetota > Cellulosimicrobium)
Projected from a reference pathway through KEGG orthologs, so not all of it need apply to this organism.
Class: Metabolism > Amino acid metabolism

[Proline biosynthesis, glutamate => proline (module M00015, complete in this genome)]
1) L-Glutamate => L-Glutamyl 5-phosphate. ATP + L-Glutamate <=> ADP + L-Glutamyl 5-phosphate (R00239, EC 2.7.2.11). Catalysed by glutamate 5-kinase: FIC82_009320.
2) L-Glutamyl 5-phosphate => L-Glutamate 5-semialdehyde. L-Glutamate 5-semialdehyde + Orthophosphate + NADP+ <=> L-Glutamyl 5-phosphate + NADPH + H+ (R03313, EC 1.2.1.41). Catalysed by glutamate-5-semialdehyde dehydrogenase: FIC82_009325.
3) L-Glutamate 5-semialdehyde <=> (S)-1-Pyrroline-5-carboxylate. L-Glutamate 5-semialdehyde <=> (S)-1-Pyrroline-5-carboxylate + H2O (R03314). Non-enzymatic.
4) (S)-1-Pyrroline-5-carboxylate <=> L-Proline. L-Proline + NADP+ <=> (S)-1-Pyrroline-5-carboxylate + NADPH + H+ (R01251, EC 1.5.1.2). Catalysed by pyrroline-5-carboxylate reductase: proC (FIC82_017400).

[Proline degradation, proline => glutamate (module M00970, complete in this genome)]
1) L-Proline => (S)-1-Pyrroline-5-carboxylate. L-Proline + Quinone <=> (S)-1-Pyrroline-5-carboxylate + Hydroquinone (R01253, EC 1.5.5.2). Catalysed by RHH-type transcriptional regulator, proline utilization regulon repressor / proline dehydrogenase / delta 1-pyrroline-5-carboxylate dehydrogenase: FIC82_007485.
2) (S)-1-Pyrroline-5-carboxylate <=> L-Glutamate 5-semialdehyde. L-Glutamate 5-semialdehyde <=> (S)-1-Pyrroline-5-carboxylate + H2O (R03314). Non-enzymatic.
3) L-Glutamate 5-semialdehyde => L-Glutamate. L-Glutamate 5-semialdehyde + NADP+ + H2O <=> L-Glutamate + NADPH + H+ (R13148, EC 1.2.1.88). Catalysed by RHH-type transcriptional regulator, proline utilization regulon repressor / proline dehydrogenase / delta 1-pyrroline-5-carboxylate dehydrogenase: FIC82_007485.

[Proline metabolism (module M00972, partly present)]
1) L-Ornithine <=> L-Glutamate 5-semialdehyde. L-Ornithine + 2-Oxoglutarate <=> L-Glutamate 5-semialdehyde + L-Glutamate (R00667, EC 2.6.1.13). Catalysed by ornithine--oxo-acid transaminase: rocD (FIC82_006470).
2) L-Glutamate 5-semialdehyde <=> (S)-1-Pyrroline-5-carboxylate. L-Glutamate 5-semialdehyde <=> (S)-1-Pyrroline-5-carboxylate + H2O (R03314). Non-enzymatic.
3) (S)-1-Pyrroline-5-carboxylate <=> L-Proline. L-Proline + NAD+ <=> (S)-1-Pyrroline-5-carboxylate + NADH + H+ (R01248, EC 1.5.1.2). Catalysed by pyrroline-5-carboxylate reductase: proC. Alternatively: Reaction R01251 (proC), as in step 4 of module M00015.
4) L-Proline => (S)-1-Pyrroline-5-carboxylate. Reaction R01253 (FIC82_007485), as in step 1 of module M00970.

[Polyamine biosynthesis, arginine => agmatine => putrescine => spermidine (module M00133, partly present)]
1) L-Arginine => Agmatine. Reaction R00566. No gene is listed for this step.
2) Agmatine => Putrescine. Reaction R01157. No gene is listed for this step.
3) New starting compound: S-Adenosyl-L-methionine => S-Adenosylmethioninamine. S-Adenosyl-L-methionine + H+ <=> S-Adenosylmethioninamine + CO2 (R00178, EC 4.1.1.50). Catalysed by S-adenosylmethionine decarboxylase: FIC82_000965.
4) S-Adenosylmethioninamine + Putrescine => Spermidine. S-Adenosylmethioninamine + Putrescine <=> 5'-Methylthioadenosine + Spermidine (R01920, EC 2.5.1.16). Catalysed by spermidine synthase: FIC82_000950.

[Further reactions]
* N4-Acetylaminobutanal => 4-Acetamidobutanoate. N4-Acetylaminobutanal + NAD+ + H2O <=> 4-Acetamidobutanoate + NADH + H+ (R05050, EC 1.2.1.3). Catalysed by aldehyde dehydrogenase (NAD+): FIC82_014995.
* L-Arginine => L-Ornithine. L-Arginine + 2 H2O <=> L-Ornithine + CO2 + 2 Ammonia (R13308, EC 3.5.3.27). Catalysed by arginine dihydrolase: FIC82_006475.
* 4-Guanidinobutanamide => 4-Guanidinobutanoate. 4-Guanidinobutanamide + H2O <=> 4-Guanidinobutanoate + Ammonia (R03180, EC 3.5.1.4). Catalysed by amidase: FIC82_011560, FIC82_015345.
* 4-Aminobutyraldehyde => 4-Aminobutanoate. 4-Aminobutyraldehyde + NADP+ + H2O <=> 4-Aminobutanoate + NADPH + H+ (R01986, EC 1.2.1.3). Catalysed by aldehyde dehydrogenase (NAD+): FIC82_014995.
* 4-Aminobutyraldehyde => 4-Aminobutanoate. 4-Aminobutyraldehyde + NAD+ + H2O <=> 4-Aminobutanoate + NADH + H+ (R02549, EC 1.2.1.3). Catalysed by aldehyde dehydrogenase (NAD+): FIC82_014995.
* L-Glutamate 5-semialdehyde => L-Glutamate. L-Glutamate 5-semialdehyde + NAD+ + H2O <=> L-Glutamate + NADH + H+ (R00245, EC 1.2.1.88). Catalysed by RHH-type transcriptional regulator, proline utilization regulon repressor / proline dehydrogenase / delta 1-pyrroline-5-carboxylate dehydrogenase: FIC82_007485.
* (S)-1-Pyrroline-5-carboxylate => L-Glutamate. (S)-1-Pyrroline-5-carboxylate + NAD+ + 2 H2O <=> L-Glutamate + NADH + H+ (R00707, EC 1.2.1.88). Catalysed by RHH-type transcriptional regulator, proline utilization regulon repressor / proline dehydrogenase / delta 1-pyrroline-5-carboxylate dehydrogenase: FIC82_007485.
* L-1-Pyrroline-3-hydroxy-5-carboxylate => Hydroxyproline. Hydroxyproline + NAD+ <=> L-1-Pyrroline-3-hydroxy-5-carboxylate + NADH + H+ (R03291, EC 1.5.1.2). Catalysed by pyrroline-5-carboxylate reductase: proC.
* L-1-Pyrroline-3-hydroxy-5-carboxylate => Hydroxyproline. Hydroxyproline + NADP+ <=> L-1-Pyrroline-3-hydroxy-5-carboxylate + NADPH + H+ (R03293, EC 1.5.1.2). Catalysed by pyrroline-5-carboxylate reductase: proC.
* L-4-Hydroxyglutamate semialdehyde => L-erythro-4-Hydroxyglutamate. L-erythro-4-Hydroxyglutamate + NADH + H+ <=> L-4-Hydroxyglutamate semialdehyde + NAD+ + H2O (R05051, EC 1.2.1.88). Catalysed by RHH-type transcriptional regulator, proline utilization regulon repressor / proline dehydrogenase / delta 1-pyrroline-5-carboxylate dehydrogenase: FIC82_007485.
* L-1-Pyrroline-3-hydroxy-5-carboxylate => L-erythro-4-Hydroxyglutamate. L-1-Pyrroline-3-hydroxy-5-carboxylate + NAD+ + 2 H2O <=> L-erythro-4-Hydroxyglutamate + NADH + H+ (R04444, EC 1.2.1.88). Catalysed by RHH-type transcriptional regulator, proline utilization regulon repressor / proline dehydrogenase / delta 1-pyrroline-5-carboxylate dehydrogenase: FIC82_007485.
* L-1-Pyrroline-3-hydroxy-5-carboxylate => L-erythro-4-Hydroxyglutamate. L-1-Pyrroline-3-hydroxy-5-carboxylate + NADP+ + 2 H2O <=> L-erythro-4-Hydroxyglutamate + NADPH + H+ (R04445, EC 1.2.1.88). Catalysed by RHH-type transcriptional regulator, proline utilization regulon repressor / proline dehydrogenase / delta 1-pyrroline-5-carboxylate dehydrogenase: FIC82_007485.

[Modules complete in this genome]
* Proline biosynthesis, glutamate => proline (M00015)
* Proline degradation, proline => glutamate (M00970)
